Bacterial secretion system - Pseudomonas fulva
KEGG pathway pfv03070
Organism: Pseudomonas fulva (Prokaryotes > Bacteria > other Gammaproteobacteria > Pseudomonas)
Projected from a reference pathway through KEGG orthologs, so not all of it need apply to this organism.
Class: Environmental Information Processing > Membrane transport

Genes
- Psefu_4160: type I secretion outer membrane protein, TolC family [K12340]
- Psefu_0505: type II secretion system protein E [K02454; EC 7.4.2.8]
- Psefu_3310: protein-export membrane protein SecD [K03072]
- Psefu_3309: protein-export membrane protein SecF [K03074]
- Psefu_0627: preprotein translocase, SecE subunit [K03073]
- Psefu_3588: preprotein translocase, SecG subunit [K03075]
- Psefu_0660: preprotein translocase, SecY subunit [K03076]
- Psefu_3311: preprotein translocase, YajC subunit [K03210]
- Psefu_4493: Membrane protein oxaA [K03217]
- Psefu_3556: Protein translocase subunit secA [K03070; EC 7.4.2.8]
- Psefu_0177: signal recognition particle-docking protein FtsY [K03110]
- Psefu_3903: Protein-export protein secB [K03071]
- Psefu_1041: signal recognition particle protein [K03106; EC 3.6.5.4]
- Psefu_4216: Sec-independent protein translocase protein tatA/E-like protein [K03116]
- Psefu_4217: Sec-independent protein translocase protein tatB-like protein [K03117]
- Psefu_4218: Sec-independent protein translocase, TatC subunit [K03118]
- Psefu_2132: TRAG family protein [K03205; EC 7.4.2.8]
- Psefu_4368: type VI secretion system Vgr family protein [K11904]
- Psefu_0244: type VI secretion system Vgr family protein [K11904]
- Psefu_0250: type VI secretion system effector, Hcp1 family [K11903]
- Psefu_0255: type VI secretion lipoprotein, VC_A0113 family [K11906]
- Psefu_0258: type VI secretion protein IcmF [K11891]
- Psefu_0257: type IV / VI secretion system protein, DotU family [K11892]
- Psefu_0245: type VI secretion ATPase, ClpV1 family [K11907]
- Psefu_0261: serine/threonine protein kinase [K11912; EC 2.7.11.1]
- Psefu_0254: FHA domain containing protein [K11913]
- Psefu_0260: protein serine/threonine phosphatase [K11915; EC 3.1.3.16]
